One subsystem of EMBL GEMs Algoriphagus marincola DSM 16067, a genome-scale metabolic model of Algoriphagus marincola DSM 16067: 4 reactions and 3 genes.
The model file names no subsystems; reactions are grouped by the subsystem or pathway that their identifiers have in BiGG, VMH, KEGG or MetaCyc, so a group may be only a fragment of its pathway.

- H2O + Xylan (4 backbone units, 1 glcur side chain) <=> D-Glucuronate + Xylotetraose in the cytosol. Alpha-glucuronidase, de-branching xylan, encoded by WP_026945117.1.
- 3 H2O + Xylotetraose <=> 4 D-Xylose in the cytosol. Exo-xylosidase, encoded by WP_051260862.1.
- H2O + Xylan (12 backbone units, 3 glcur side chain) => Xylan (4 backbone units, 1 glcur side chain) + Xylan (8 backbone units, 2 glcur side chain) in the extracellular space. Xylanase (endo-acting) (extracellular), encoded by WP_026944855.1.
- H2O + Xylan (8 backbone units, 2 glcur side chain) => 2 Xylan (4 backbone units, 1 glcur side chain) in the extracellular space. Xylanase (endo-acting) (extracellular), encoded by WP_026944855.1.

Genes: WP_026945117.1, WP_026944855.1, WP_051260862.1

Subsystem: Xylan Metabolism